L-proline biosynthesis in Tuber melanosporum Mel28

Class: Amino-acid biosynthesis. Proteins placed by automatic annotation (unreviewed entries).

Sub-pathway: L-glutamate 5-semialdehyde from L-glutamate
Step 2 of 2: glutamate-5-semialdehyde dehydrogenase (EC 1.2.1.41). Genes: GSTUM_00005520001 (D5GBQ2)
  L-glutamate 5-semialdehyde + phosphate + NADP(+) = L-glutamyl 5-phosphate + NADPH + H(+) [RHEA:19541]

Sub-pathway: L-glutamate 5-semialdehyde from L-ornithine
Step 1 of 1: ornithine aminotransferase (EC 2.6.1.13). Genes: GSTUM_00009859001 (D5GL03)
  a 2-oxocarboxylate + L-ornithine = L-glutamate 5-semialdehyde + an L-alpha-amino acid [RHEA:13877]

Sub-pathway: L-proline from L-glutamate 5-semialdehyde
Step 1 of 1: pyrroline-5-carboxylate reductase (EC 1.5.1.2). Genes: GSTUM_00006277001 (D5GDU4)
  L-proline + NADP(+) = (S)-1-pyrroline-5-carboxylate + NADPH + 2 H(+) [RHEA:14109]
